Organism: Genlisea aurea
Source: PlantRegMap
Method: promoter scan with the factor's binding motif, no further support

Genes with the motif in their promoter (178):
M569_00004 M569_00068 M569_00175 M569_00182 M569_00183 M569_00213 M569_00272 M569_00353 M569_00354 M569_00387 M569_00392 M569_00406 M569_00421 M569_00578 M569_00648 M569_00690 M569_00699 M569_00765 M569_00858 M569_00873 M569_00924 M569_00931 M569_00984 M569_01278 M569_01436
M569_01484 M569_01632 M569_01740 M569_01757 M569_01759 M569_01771 M569_01787 M569_01788 M569_01837 M569_01872 M569_01880 M569_01882 M569_02044 M569_02131 M569_02335 M569_02459 M569_02496 M569_02498 M569_02543 M569_02756 M569_02775 M569_02816 M569_02817 M569_02846 M569_02920
M569_02976 M569_02993 M569_03028 M569_03057 M569_03089 M569_03152 M569_03154 M569_03288 M569_03336 M569_03609 M569_03716 M569_03830 M569_03987 M569_03995 M569_04104 M569_04181 M569_04300 M569_04361 M569_04455 M569_04566 M569_04567 M569_04570 M569_04599 M569_04641 M569_04650
M569_04679 M569_04934 M569_05000 M569_05153 M569_05155 M569_05618 M569_05623 M569_05694 M569_05984 M569_06128 M569_06251 M569_06267 M569_06329 M569_06499 M569_06602 M569_06935 M569_06961 M569_07151 M569_07409 M569_07608 M569_07680 M569_07713 M569_07732 M569_07735 M569_07869
M569_07871 M569_07976 M569_08027 M569_08071 M569_08073 M569_08359 M569_08425 M569_08430 M569_08541 M569_08567 M569_08666 M569_08976 M569_09025 M569_09048 M569_09114 M569_09403 M569_09516 M569_09625 M569_09696 M569_09868 M569_09892 M569_09918 M569_10207 M569_10485 M569_10684
M569_10902 M569_11161 M569_11396 M569_11420 M569_11492 M569_11647 M569_11719 M569_11720 M569_11836 M569_12040 M569_12535 M569_12899 M569_12957 M569_13081 M569_13144 M569_13258 M569_13292 M569_13699 M569_13791 M569_13882 M569_13960 M569_13961 M569_14188 M569_14228 M569_14532
M569_14572 M569_14573 M569_14641 M569_14650 M569_14746 M569_14924 M569_15080 M569_15257 M569_15305 M569_15344 M569_15569 M569_15716 M569_15726 M569_15756 M569_15810 M569_15869 M569_15870 M569_15876 M569_15971 M569_16031 M569_16178 M569_16374 M569_16441 M569_16633 M569_16760
M569_16805 M569_17060 M569_17346

Regulon: M569_02029 targets
